L-kynurenine degradation in Caldimonas brevitalea

Class: Amino-acid degradation. Proteins placed by automatic annotation (unreviewed entries).

Sub-pathway: L-alanine and anthranilate from L-kynurenine
Step 1 of 1: kynureninase (EC 3.7.1.3). Genes: kynU (AAW51_3797, A0A0G3BR70)
  3-hydroxy-L-kynurenine + H2O = 3-hydroxyanthranilate + L-alanine + H(+) [RHEA:25143]
  L-kynurenine + H2O = anthranilate + L-alanine + H(+) [RHEA:16813]
